L-lysine biosynthesis via DAP pathway in Winkia neuii

Class: Amino-acid biosynthesis. Proteins placed by automatic annotation (unreviewed entries).

Sub-pathway: (S)-tetrahydrodipicolinate from L-aspartate
Step 1 of 4: aspartate kinase (EC 2.7.2.4). Genes: CYJ19_05770 (A0A2I1IMJ0)
  L-aspartate + ATP = 4-phospho-L-aspartate + ADP [RHEA:23776]
Step 2 of 4: aspartate-semialdehyde dehydrogenase (EC 1.2.1.11). Genes: asd (CYJ19_05765, A0A2I1IMI4)
  L-aspartate 4-semialdehyde + phosphate + NADP(+) = 4-phospho-L-aspartate + NADPH + H(+) [RHEA:24284]
Step 3 of 4: 4-hydroxy-tetrahydrodipicolinate synthase (EC 4.3.3.7). Genes: dapA (CYJ19_10200, A0A2I1IKC7)
  L-aspartate 4-semialdehyde + pyruvate = (2S,4S)-4-hydroxy-2,3,4,5-tetrahydrodipicolinate + H2O + H(+) [RHEA:34171]
Step 4 of 4: 4-hydroxy-tetrahydrodipicolinate reductase (EC 1.17.1.8). Genes: dapB (CYJ19_10190, A0A2I1IKC4)
  (S)-2,3,4,5-tetrahydrodipicolinate + NADP(+) + H2O = (2S,4S)-4-hydroxy-2,3,4,5-tetrahydrodipicolinate + NADPH + H(+) [RHEA:35331]
  (S)-2,3,4,5-tetrahydrodipicolinate + NAD(+) + H2O = (2S,4S)-4-hydroxy-2,3,4,5-tetrahydrodipicolinate + NADH + H(+) [RHEA:35323]

Sub-pathway: DL-2,6-diaminopimelate from (S)-tetrahydrodipicolinate
Step 1 of 1: diaminopimelate dehydrogenase (EC 1.4.1.16). Genes: CYJ19_04570 (A0A2I1IP66)
  meso-2,6-diaminopimelate + NADP(+) + H2O = (S)-2-amino-6-oxoheptanedioate + NH4(+) + NADPH + H(+) [RHEA:13561]

Sub-pathway: L-lysine from DL-2,6-diaminopimelate
Step 1 of 1: diaminopimelate decarboxylase (EC 4.1.1.20). Genes: lysA (CYJ19_04285, A0A2I1IP11)
  meso-2,6-diaminopimelate + H(+) = L-lysine + CO2 [RHEA:15101]
